MapMan bin: Carbohydrate metabolism
Species: Vanilla planifolia
Database: MapMan bin assignment (PLAZA 5.0)
Identifier: 3
Child terms with annotated genes: Carbohydrate metabolism > sucrose metabolism (47); Carbohydrate metabolism > gluconeogenesis (5); Carbohydrate metabolism > fermentation (8); Carbohydrate metabolism > plastidial glycolysis (11); Carbohydrate metabolism > nucleotide sugar biosynthesis (68); Carbohydrate metabolism > starch metabolism (36); Carbohydrate metabolism > trehalose metabolism (10); Carbohydrate metabolism > oligosaccharide metabolism (8); Carbohydrate metabolism > sorbitol metabolism (3); Carbohydrate metabolism > mannose metabolism (3); Carbohydrate metabolism > galactose metabolism (1); Carbohydrate metabolism > ribose metabolism (1); Carbohydrate metabolism > oxidative pentose phosphate pathway (15)

Carbohydrate metabolism > sucrose metabolism (47):
HPP92_000501 HPP92_001223 HPP92_001818 HPP92_002060 HPP92_002698 HPP92_002716 HPP92_002742 HPP92_003187 HPP92_003267 HPP92_005184 HPP92_005322 HPP92_006368 HPP92_006369 HPP92_006709 HPP92_006710 HPP92_006845 HPP92_006916 HPP92_006973 HPP92_007335 HPP92_007821 HPP92_009041 HPP92_009878 HPP92_009889 HPP92_009895 HPP92_010599
HPP92_011040 HPP92_011071 HPP92_011364 HPP92_011365 HPP92_011488 HPP92_011938 HPP92_011957 HPP92_012829 HPP92_013781 HPP92_014303 HPP92_016614 HPP92_016615 HPP92_016639 HPP92_020325 HPP92_020327 HPP92_023798 HPP92_025002 HPP92_025200 HPP92_025717 HPP92_025759 HPP92_026954 HPP92_027451

Carbohydrate metabolism > gluconeogenesis (5):
HPP92_002771, HPP92_010083, HPP92_010092, HPP92_027451, HPP92_007343

Carbohydrate metabolism > fermentation (8):
HPP92_001111 HPP92_003700 HPP92_007061 HPP92_012019 HPP92_015307 HPP92_019012 HPP92_019888 HPP92_024406

Carbohydrate metabolism > plastidial glycolysis (11):
HPP92_018607, HPP92_027690, HPP92_027364, HPP92_005774, HPP92_005817, HPP92_027728, HPP92_019372, HPP92_011234, HPP92_000848, HPP92_007649, HPP92_021646

Carbohydrate metabolism > nucleotide sugar biosynthesis (68):
HPP92_000193, HPP92_000243, HPP92_000244, HPP92_000713, HPP92_000930, HPP92_001314, HPP92_001315, HPP92_001351, HPP92_001352, HPP92_001367, HPP92_001448, HPP92_002104, HPP92_002148, HPP92_002149, HPP92_002255, HPP92_002821, HPP92_002853, HPP92_002879, HPP92_002890, HPP92_003259, HPP92_005775, HPP92_005816, HPP92_005823, HPP92_005880, HPP92_005920,
HPP92_005926, HPP92_006432, HPP92_006593, HPP92_007247, HPP92_007842, HPP92_007858, HPP92_009095, HPP92_009336, HPP92_009943, HPP92_009944, HPP92_010414, HPP92_010487, HPP92_011556, HPP92_011794, HPP92_012263, HPP92_012300, HPP92_012512, HPP92_013398, HPP92_014052, HPP92_015094, HPP92_015407, HPP92_015486, HPP92_015765, HPP92_016424, HPP92_017382,
HPP92_017441, HPP92_017458, HPP92_017500, HPP92_018666, HPP92_018684, HPP92_019231, HPP92_019436, HPP92_019810, HPP92_020455, HPP92_020611, HPP92_020642, HPP92_023595, HPP92_023612, HPP92_024054, HPP92_026179, HPP92_026365, HPP92_026366, HPP92_026990

Carbohydrate metabolism > starch metabolism (36):
HPP92_013798, HPP92_006026, HPP92_014645, HPP92_007772, HPP92_011147, HPP92_024662, HPP92_015172, HPP92_011145, HPP92_024322, HPP92_016849, HPP92_004795, HPP92_003873, HPP92_024674, HPP92_009959, HPP92_020045, HPP92_000127, HPP92_013694, HPP92_025429, HPP92_014632, HPP92_025579, HPP92_020282, HPP92_007664, HPP92_005984, HPP92_003893, HPP92_023427,
HPP92_014998, HPP92_018829, HPP92_007665, HPP92_000283, HPP92_003084, HPP92_011146, HPP92_016384, HPP92_012625, HPP92_020707, HPP92_014255, HPP92_022764

Carbohydrate metabolism > trehalose metabolism (10):
- HPP92_004302
- HPP92_006002
- HPP92_009093
- HPP92_009243
- HPP92_011228
- HPP92_014452
- HPP92_019312
- HPP92_027252
- HPP92_027418
- HPP92_027685

Carbohydrate metabolism > oligosaccharide metabolism (8):
HPP92_000305, HPP92_010210, HPP92_012779, HPP92_017021, HPP92_017083, HPP92_022816, HPP92_026020, HPP92_027739

Carbohydrate metabolism > sorbitol metabolism (3):
HPP92_008385, HPP92_008388, HPP92_020654

Carbohydrate metabolism > mannose metabolism (3):
HPP92_021863, HPP92_014654, HPP92_020654

Carbohydrate metabolism > galactose metabolism (1):
HPP92_001226

Carbohydrate metabolism > ribose metabolism (1):
- HPP92_024629

Carbohydrate metabolism > oxidative pentose phosphate pathway (15):
- HPP92_001009
- HPP92_003198
- HPP92_009801
- HPP92_014845
- HPP92_014846
- HPP92_017648
- HPP92_020453
- HPP92_022343
- HPP92_022353
- HPP92_023380
- HPP92_023599
- HPP92_025679
- HPP92_025870
- HPP92_027368
- HPP92_028758
